EMBL GEMs Mangrovibacter phragmitis MP23: Transport, Outer Membrane Porin (part 2 of 2)
Organism: Mangrovibacter phragmitis MP23
268 reactions and 15 genes.
The model file names no subsystems; reactions are grouped by the subsystem or pathway that their identifiers have in BiGG, VMH, KEGG or MetaCyc, so a group may be only a fragment of its pathway.

134. Glycerol-3-phosphate transport via diffusion (extracellular to periplasm) (GLYC3Ptex)
   Glycerol 3-phosphate [extracellular space] <=> Glycerol 3-phosphate [periplasm]
   Genes: WP_064594508.1 or WP_064595136.1 or WP_064596422.1 or WP_064600008.1

135. D-glycerate transport via diffusion (extracellular to periplasm) (GLYCAtex)
   (R)-Glycerate [extracellular space] <=> (R)-Glycerate [periplasm]
   Genes: WP_064594508.1 or WP_064595136.1 or WP_064596422.1 or WP_064600008.1

136. Glycolate transport via diffusion (extracellular to periplasm) (GLYCLTtex)
   Glycolate [extracellular space] <=> Glycolate [periplasm]
   Genes: WP_064594508.1 or WP_064595136.1 or WP_064596422.1 or WP_064600008.1

137. Glycerol transport via diffusion (extracellular to periplasm) (GLYCtex)
   Glycerol [extracellular space] <=> Glycerol [periplasm]
   Genes: WP_064594508.1 or WP_064595136.1 or WP_064596422.1 or WP_064597687.1 or WP_064600008.1 or WP_064601012.1 or WP_082917796.1

138. Glycine transport via diffusion (extracellular to periplasm) (GLYtex)
   Glycine [extracellular space] <=> Glycine [periplasm]
   Genes: WP_064594508.1 or WP_064595136.1 or WP_064596422.1 or WP_064600008.1

139. GMP transport via diffusion (extracellular to periplasm) (GMPtex)
   GMP [extracellular space] <=> GMP [periplasm]
   Genes: WP_064594508.1 or WP_064595136.1 or WP_064596422.1 or WP_064600008.1

140. Guanosine transport via diffusion (extracellular to periplasm) (GSNtex)
   Guanosine [extracellular space] <=> Guanosine [periplasm]
   Genes: WP_064594508.1 or WP_064595136.1 or WP_064596422.1 or WP_064600008.1

141. Glutathione transport via diffusion (extracellular to periplasm) (GTHRDtex)
   Reduced glutathione [extracellular space] <=> Reduced glutathione [periplasm]
   Genes: WP_064594508.1 or WP_064595136.1 or WP_064596422.1 or WP_064600008.1

142. GTP transport via diffusion (extracellular to periplasm) (GTPtex)
   GTP [extracellular space] <=> GTP [periplasm]
   Genes: WP_064594508.1 or WP_064595136.1 or WP_064596422.1 or WP_064600008.1

143. Hydrogen peroxide transport via diffusion (external) (H2O2tex)
   Hydrogen peroxide [extracellular space] <=> Hydrogen peroxide [periplasm]
   Genes: WP_064594508.1 or WP_064595136.1 or WP_064596422.1 or WP_064600008.1

144. H2O transport via diffusion (extracellular to periplasm) (H2Otex)
   H2O [extracellular space] <=> H2O [periplasm]
   Genes: WP_064594508.1 or WP_064595136.1 or WP_064595829.1 or WP_064596422.1 or WP_064597687.1 or WP_064600008.1 or WP_064600292.1 or WP_064601012.1 (can also be spontaneous)

145. H2s transport via diffusion (extracellular to periplasm) (H2Stex)
   Hydrogen sulfide [extracellular space] <=> Hydrogen sulfide [periplasm]
   Genes: WP_064594508.1 or WP_064595136.1 or WP_064596422.1 or WP_064600008.1

146. Hydrogen transport via diffusion (extracellular to periplasm) (H2tex)
   H2 [extracellular space] <=> H2 [periplasm]
   Genes: WP_064594508.1 or WP_064595136.1 or WP_064596422.1 or WP_064597687.1 or WP_064600008.1 or WP_064601012.1

147. 3-hydroxycinnamic acid transport via diffusion (extracellular to periplasm) (HCINNMtex)
   3-hydroxycinnamic acid [extracellular space] <=> 3-hydroxycinnamic acid [periplasm]
   Genes: WP_064594508.1 or WP_064595136.1 or WP_064596422.1 or WP_064600008.1

148. Mercury (Hg+2) transport via diffusion (extracellular to periplasm) (HG2tex)
   Hg2+ [extracellular space] <=> Hg2+ [periplasm]
   Genes: WP_064594508.1 or WP_064595136.1 or WP_064596422.1 or WP_064600008.1

149. L-histidine transport via diffusion (extracellular to periplasm) (HIStex)
   L-Histidine [extracellular space] <=> L-Histidine [periplasm]
   Genes: WP_064594508.1 or WP_064595136.1 or WP_064596422.1 or WP_064600008.1

150. L-homoserine transport via diffusion (extracellular to periplasm) (HOMtex)
   L-Homoserine [extracellular space] <=> L-Homoserine [periplasm]
   Genes: WP_064594508.1 or WP_064595136.1 or WP_064596422.1 or WP_064600008.1

151. 3-(3-hydroxyphenyl)propionate transport via diffusion (extracellular to periplasm) (HPPPNtex)
   3-(3-hydroxy-phenyl)propionate [extracellular space] <=> 3-(3-hydroxy-phenyl)propionate [periplasm]
   Genes: WP_064594508.1 or WP_064595136.1 or WP_064596422.1 or WP_064600008.1

152. Proton transport via diffusion (extracellular to periplasm) (Htex)
   H+ [extracellular space] <=> H+ [periplasm]
   Genes: WP_064594508.1 or WP_064595136.1 or WP_064596422.1 or WP_064597687.1 or WP_064600008.1 or WP_064601012.1

153. Hexanoate transport via diffusion (extracellular to periplasm) (HXAtex)
   Hexanoate (n-C6:0) [extracellular space] <=> Hexanoate (n-C6:0) [periplasm]
   Genes: WP_064594508.1 or WP_064595136.1 or WP_064596422.1 or WP_064600008.1

154. Hypoxanthine transport via diffusion (extracellular to periplasm) (HYXNtex)
   Hypoxanthine [extracellular space] <=> Hypoxanthine [periplasm]
   Genes: WP_064594508.1 or WP_064595136.1 or WP_064596422.1 or WP_064597687.1 or WP_064600008.1 or WP_064601012.1

155. Citrate transport via diffusion extracellular to periplasm (ICITtex)
   Isocitrate [extracellular space] <=> Isocitrate [periplasm]
   Genes: WP_064594508.1 or WP_064595136.1 or WP_064596422.1 or WP_064599208.1 or WP_064600008.1

156. L-idonate transport via diffusion (extracellular to periplasm) (IDONtex)
   L-Idonate [extracellular space] <=> L-Idonate [periplasm]
   Genes: WP_064594508.1 or WP_064595136.1 or WP_064596422.1 or WP_064600008.1

157. L-isoleucine transport via diffusion (extracellular to periplasm) (ILEtex)
   L-Isoleucine [extracellular space] <=> L-Isoleucine [periplasm]
   Genes: WP_064594508.1 or WP_064595136.1 or WP_064596422.1 or WP_064597687.1 or WP_064600008.1 or WP_064601012.1

158. IMP transport via diffusion (extracellular to periplasm) (IMPtex)
   IMP [extracellular space] <=> IMP [periplasm]
   Genes: WP_064594508.1 or WP_064595136.1 or WP_064596422.1 or WP_064600008.1

159. Indole transport via diffusion (extracellular to periplasm) (INDOLEtex)
   Indole [extracellular space] <=> Indole [periplasm]
   Genes: WP_064594508.1 or WP_064595136.1 or WP_064596422.1 or WP_064600008.1

160. Inositol transport via diffusion (extracellular to periplasm) (INSTtex)
   Myo-Inositol [extracellular space] <=> Myo-Inositol [periplasm]
   Genes: WP_064594508.1 or WP_064595136.1 or WP_064596422.1 or WP_064600008.1

161. Isethionate transport via diffusion (extracellular to periplasm) (ISETACtex)
   Isethionic acid [extracellular space] <=> Isethionic acid [periplasm]
   Genes: WP_064594508.1 or WP_064595136.1 or WP_064596422.1 or WP_064597687.1 or WP_064600008.1 or WP_064601012.1

162. Potassium transport via diffusion (extracellular to periplasm) (Ktex)
   Potassium [extracellular space] <=> Potassium [periplasm]
   Genes: WP_064594508.1 or WP_064595136.1 or WP_064596422.1 or WP_064597687.1 or WP_064600008.1 or WP_064601012.1

163. L-alanyl-D-glutamate transport via diffusion (extracellular to periplasm) (LALADGLUtex)
   L-alanine-D-glutamate [extracellular space] <=> L-alanine-D-glutamate [periplasm]
   Genes: WP_064594508.1 or WP_064595136.1 or WP_064596422.1 or WP_064600008.1

164. L-alanyl-L-glutamate transport via diffusion (extracellular to periplasm) (LALALGLUtex)
   L-alanine-L-glutamate [extracellular space] <=> L-alanine-L-glutamate [periplasm]
   Genes: WP_064594508.1 or WP_064595136.1 or WP_064596422.1 or WP_064600008.1

165. Lactose transport via diffusion (extracellular to periplasm) (LCTStex)
   Lactose [extracellular space] <=> Lactose [periplasm]
   Genes: WP_064594508.1 or WP_064595136.1 or WP_064596422.1 or WP_064600008.1

166. L-leucine transport via diffusion (extracellular to periplasm) (LEUtex)
   L-Leucine [extracellular space] <=> L-Leucine [periplasm]
   Genes: WP_064594508.1 or WP_064595136.1 or WP_064596422.1 or WP_064597687.1 or WP_064600008.1 or WP_064601012.1

167. Lipoate transport via diffusion (extracellular to periplasm) (LIPOtex)
   Lipoate [extracellular space] <=> Lipoate [periplasm]
   Genes: WP_064594508.1 or WP_064595136.1 or WP_064596422.1 or WP_064600008.1

168. L-lactate transport via diffusion (extracellular to periplasm) (L_LACtex)
   L-Lactate [extracellular space] <=> L-Lactate [periplasm]
   Genes: WP_064594508.1 or WP_064595136.1 or WP_064596422.1 or WP_064600008.1

169. L-lysine transport via diffusion (extracellular to periplasm) (LYStex)
   L-Lysine [extracellular space] <=> L-Lysine [periplasm]
   Genes: WP_064594508.1 or WP_064595136.1 or WP_064596422.1 or WP_064597687.1 or WP_064600008.1 or WP_064600310.1 or WP_064601012.1

170. L-Lyxose transport via diffusion (extracellular to periplasm) (LYXtex)
   L-Lyxose [extracellular space] <=> L-Lyxose [periplasm]
   Genes: WP_064594508.1 or WP_064595136.1 or WP_064596422.1 or WP_064600008.1

171. D-Malate transport via diffusion (extracellular to periplasm) (MALDtex)
   D-Malate [extracellular space] <=> D-Malate [periplasm]
   Genes: WP_064594508.1 or WP_064595136.1 or WP_064596422.1 or WP_064600008.1

172. Malate transport via diffusion (extracellular to periplasm) (MALtex)
   L-Malate [extracellular space] <=> L-Malate [periplasm]
   Genes: WP_064594508.1 or WP_064595136.1 or WP_064596422.1 or WP_064600008.1

173. Mannose 6-phosphate transport via diffusion (extracellular to periplasm) (MAN6Ptex)
   D-Mannose 6-phosphate [extracellular space] <=> D-Mannose 6-phosphate [periplasm]
   Genes: WP_064594508.1 or WP_064595136.1 or WP_064596422.1 or WP_064600008.1

174. 2-O-alpha-mannosyl-D-glycerate transport via diffusion (extracellular to periplasm) (MANGLYCtex)
   2(alpha-D-Mannosyl)-D-glycerate [extracellular space] <=> 2(alpha-D-Mannosyl)-D-glycerate [periplasm]
   Genes: WP_064594508.1 or WP_064595136.1 or WP_064596422.1 or WP_064600008.1

175. D-mannose transport via diffusion (extracellular to periplasm) (MANtex)
   D-Mannose [extracellular space] <=> D-Mannose [periplasm]
   Genes: WP_064594508.1 or WP_064595136.1 or WP_064596422.1 or WP_064600008.1

176. Melibiose transport via diffusion (extracellular to periplasm) (MELIBtex)
   Melibiose [extracellular space] <=> Melibiose [periplasm]
   Genes: WP_064594508.1 or WP_064595136.1 or WP_064596422.1 or WP_064600008.1

177. Methanol transport via diffusion (extracellular to periplasm) (MEOHtex)
   Methanol [extracellular space] <=> Methanol [periplasm]
   Genes: WP_064594508.1 or WP_064595136.1 or WP_064596422.1 or WP_064597687.1 or WP_064600008.1 or WP_064601012.1

178. L-methionine S-oxide diffusion (extracellular) (METSOX1tex)
   L-Methionine Sulfoxide [extracellular space] <=> L-Methionine Sulfoxide [periplasm]
   Genes: WP_064594508.1 or WP_064595136.1 or WP_064596422.1 or WP_064600008.1

179. L-methionine R-oxide diffusion (extracellular) (METSOX2tex)
   L-methionine-R-sulfoxide [extracellular space] <=> L-methionine-R-sulfoxide [periplasm]
   Genes: WP_064594508.1 or WP_064595136.1 or WP_064596422.1 or WP_064600008.1

180. L-methionine transport via diffusion (extracellular to periplasm) (METtex)
   L-Methionine [extracellular space] <=> L-Methionine [periplasm]
   Genes: WP_064594508.1 or WP_064595136.1 or WP_064596422.1 or WP_064600008.1

181. Magnesium (Mg+2) transport via diffusion (extracellular to periplasm) (MG2tex)
   Magnesium [extracellular space] <=> Magnesium [periplasm]
   Genes: WP_064594508.1 or WP_064595136.1 or WP_064596422.1 or WP_064597687.1 or WP_064600008.1 or WP_064601012.1

182. Minocycline transport via diffusion (extracellular to periplasm) (MINCYCtex)
   Minocycline [extracellular space] <=> Minocycline [periplasm]
   Genes: WP_064594508.1 or WP_064595136.1 or WP_064596422.1 or WP_064600008.1

183. S-methyl-L-methionine transport via diffusion (extracellular to periplasm) (MMETtex)
   S-Methyl-L-methionine [extracellular space] <=> S-Methyl-L-methionine [periplasm]
   Genes: WP_064594508.1 or WP_064595136.1 or WP_064596422.1 or WP_064600008.1

184. Mannitol transport via diffusion (extracellular to periplasm) (MNLtex)
   D-Mannitol [extracellular space] <=> D-Mannitol [periplasm]
   Genes: WP_064594508.1 or WP_064595136.1 or WP_064596422.1 or WP_064600008.1

185. Manganese (Mn+2) transport via diffusion (extracellular to periplasm) (MNtex)
   Mn2+ [extracellular space] <=> Mn2+ [periplasm]
   Genes: WP_064594508.1 or WP_064595136.1 or WP_064596422.1 or WP_064597687.1 or WP_064600008.1 or WP_064601012.1

186. Molybdate transport via diffusion (extracellular to periplasm) (MOBDtex)
   Molybdate [extracellular space] <=> Molybdate [periplasm]
   Genes: WP_064594508.1 or WP_064595136.1 or WP_064596422.1 or WP_064597687.1 or WP_064600008.1 or WP_064601012.1

187. Methanesulfonate transport via diffusion (extracellular to periplasm) (MSO3tex)
   Methanesulfonate [extracellular space] <=> Methanesulfonate [periplasm]
   Genes: WP_064594508.1 or WP_064595136.1 or WP_064596422.1 or WP_064597687.1 or WP_064600008.1 or WP_064601012.1

188. Nitrious oxide transport via diffusion (extracellular to periplasm) (N2Otex)
   Nitrous oxide [extracellular space] <=> Nitrous oxide [periplasm]
   Genes: WP_064594508.1 or WP_064595136.1 or WP_064596422.1 or WP_064600008.1

189. Nicotinic acid transport via diffusion (extracellular to periplasm) (NACtex)
   Nicotinate [extracellular space] <=> Nicotinate [periplasm]
   Genes: WP_064594508.1 or WP_064595136.1 or WP_064596422.1 or WP_064600008.1

190. Sodium transport via diffusion (extracellular to periplasm) (NAtex)
   Sodium [extracellular space] <=> Sodium [periplasm]
   Genes: WP_064594508.1 or WP_064595136.1 or WP_064596422.1 or WP_064597687.1 or WP_064600008.1 or WP_064601012.1

191. Ammonia transport via diffusion (extracellular to periplasm) (NH4tex)
   Ammonium [extracellular space] <=> Ammonium [periplasm]
   Genes: WP_064594508.1 or WP_064595136.1 or WP_064596422.1 or WP_064597687.1 or WP_064600008.1 or WP_064601012.1 (can also be spontaneous)

192. Nickel transport via diffusion (extracellular to periplasm) (NI2tex)
   Nickel [extracellular space] <=> Nickel [periplasm]
   Genes: WP_064594508.1 or WP_064595136.1 or WP_064596422.1 or WP_064597687.1 or WP_064600008.1 or WP_064601012.1

193. NMN transport via diffusion (extracellular to periplasm) (NMNtex)
   NMN [extracellular space] <=> NMN [periplasm]
   Genes: WP_064594508.1 or WP_064595136.1 or WP_064596422.1 or WP_064600008.1

194. Nitrite transport via diffusion (extracellular to periplasm) (NO2tex)
   Nitrite [extracellular space] <=> Nitrite [periplasm]
   Genes: WP_064594508.1 or WP_064595136.1 or WP_064596422.1 or WP_064597687.1 or WP_064600008.1 or WP_064601012.1

195. Nitrate transport via diffusion (extracellular to periplasm) (NO3tex)
   Nitrate [extracellular space] <=> Nitrate [periplasm]
   Genes: WP_064594508.1 or WP_064595136.1 or WP_064596422.1 or WP_064597687.1 or WP_064600008.1 or WP_064601012.1

196. Nitric oxide transport via diffusion (extracellular to periplasm) (NOtex)
   Nitric oxide [extracellular space] <=> Nitric oxide [periplasm]
   Genes: WP_064594508.1 or WP_064595136.1 or WP_064596422.1 or WP_064600008.1

197. Oxygen transport via diffusion (extracellular to periplasm) (O2tex)
   O2 [extracellular space] <=> O2 [periplasm]
   Genes: WP_064594508.1 or WP_064595136.1 or WP_064596422.1 or WP_064600008.1

198. Oxaloacetate transport via diffusion extracellular to periplasm (OAAtex), EC 5.3.2.2
   Oxaloacetate [extracellular space] <=> Oxaloacetate [periplasm]
   Genes: WP_064594508.1 or WP_064595136.1 or WP_064596422.1 or WP_064599208.1 or WP_064600008.1

199. Octanoate transport via diffusion (extracellular to periplasm) (OCTAtex)
   Octanoate (n-C8:0) [extracellular space] <=> Octanoate (n-C8:0) [periplasm]
   Genes: WP_064594508.1 or WP_064595136.1 or WP_064596422.1 or WP_064600008.1

200. Ornithine transport via diffusion (extracellular to periplasm) (ORNtex)
   Ornithine [extracellular space] <=> Ornithine [periplasm]
   Genes: WP_064594508.1 or WP_064595136.1 or WP_064596422.1 or WP_064600008.1

201. Orotate transport via diffusion (extracellular to periplasm) (OROTtex)
   Orotate [extracellular space] <=> Orotate [periplasm]
   Genes: WP_064594508.1 or WP_064595136.1 or WP_064596422.1 or WP_064600008.1

202. Phenethylacetaldehyde transport via diffusion (extracellular to periplasm) (PACALDtex)
   Phenylacetaldehyde [extracellular space] <=> Phenylacetaldehyde [periplasm]
   Genes: WP_064594508.1 or WP_064595136.1 or WP_064596422.1 or WP_064600008.1

203. Phenethylamine transport via diffusion (extracellular to periplasm) (PEAMNtex)
   Phenethylamine [extracellular space] <=> Phenethylamine [periplasm]
   Genes: WP_064594508.1 or WP_064595136.1 or WP_064596422.1 or WP_064600008.1

204. L-phenylalanine transport via diffusion (extracellular to periplasm) (PHEtex)
   L-Phenylalanine [extracellular space] <=> L-Phenylalanine [periplasm]
   Genes: WP_064594508.1 or WP_064595136.1 or WP_064596422.1 or WP_064600008.1

205. Phosphate transport via diffusion (extracellular to periplasm) (PItex)
   Phosphate [extracellular space] <=> Phosphate [periplasm]
   Genes: WP_064594508.1 or WP_064595136.1 or WP_064596422.1 or WP_064597687.1 or WP_064600008.1 or WP_064601012.1

206. Pantothenate transport via diffusion (extracellular to periplasm) (PNTOtex)
   (R)-Pantothenate [extracellular space] <=> (R)-Pantothenate [periplasm]
   Genes: WP_064594508.1 or WP_064595136.1 or WP_064596422.1 or WP_064600008.1

207. Propanal transport via diffusion (extracellular to periplasm) (PPALtex)
   Propanal [extracellular space] <=> Propanal [periplasm]
   Genes: WP_064594508.1 or WP_064595136.1 or WP_064596422.1 or WP_064600008.1

208. Propionate transport via diffusion (PPAtex)
   Propionate (n-C3:0) [extracellular space] <=> Propionate (n-C3:0) [periplasm]
   Genes: WP_064594508.1 or WP_064595136.1 or WP_064596422.1 or WP_064597687.1 or WP_064600008.1 or WP_064601012.1

209. 3-phenylpropionate transport via diffusion (extracellular to periplasm) (PPPNtex)
   Phenylpropanoate [extracellular space] <=> Phenylpropanoate [periplasm]
   Genes: WP_064594508.1 or WP_064595136.1 or WP_064596422.1 or WP_064600008.1

210. Phosphonate transport via diffusion (extracellular to periplasm) (PPTtex)
   Phosphonate [extracellular space] <=> Phosphonate [periplasm]
   Genes: WP_064594508.1 or WP_064595136.1 or WP_064596422.1 or WP_064600008.1

211. L-Prolinylglycine transport via diffusion (extracellular to periplasm) (PROGLYtex)
   L-Prolinylglycine [extracellular space] <=> L-Prolinylglycine [periplasm]
   Genes: WP_064594508.1 or WP_064595136.1 or WP_064596422.1 or WP_064600008.1

212. L-proline transport via diffusion (extracellular to periplasm) (PROtex)
   L-Proline [extracellular space] <=> L-Proline [periplasm]
   Genes: WP_064594508.1 or WP_064595136.1 or WP_064596422.1 or WP_064600008.1

213. Phospho-L-serine transport via diffusion (extracellular to periplasm) (PSERtex)
   O-Phospho-L-serine [extracellular space] <=> O-Phospho-L-serine [periplasm]
   Genes: WP_064594508.1 or WP_064595136.1 or WP_064596422.1 or WP_064600008.1

214. Putrescine transport via diffusion (extracellular to periplasm) (PTRCtex)
   Putrescine [extracellular space] <=> Putrescine [periplasm]
   Genes: WP_064594508.1 or WP_064595136.1 or WP_064596422.1 or WP_064600008.1

215. Pyridoxamine transport via diffusion (extracellular) (PYDAMtex)
   Pyridoxamine [extracellular space] <=> Pyridoxamine [periplasm]
   Genes: WP_064594508.1 or WP_064595136.1 or WP_064596422.1 or WP_064600008.1

216. Pyridoxine transport via diffusion (extracellular) (PYDXNtex)
   Pyridoxine [extracellular space] <=> Pyridoxine [periplasm]
   Genes: WP_064594508.1 or WP_064595136.1 or WP_064596422.1 or WP_064600008.1

217. Pyridoxal transport via diffusion (extracellular) (PYDXtex)
   Pyridoxal [extracellular space] <=> Pyridoxal [periplasm]
   Genes: WP_064594508.1 or WP_064595136.1 or WP_064596422.1 or WP_064600008.1

218. Pyruvate transport via diffusion (extracellular to periplasm) (PYRtex)
   Pyruvate [extracellular space] <=> Pyruvate [periplasm]
   Genes: WP_064594508.1 or WP_064595136.1 or WP_064596422.1 or WP_064597687.1 or WP_064600008.1 or WP_064601012.1

219. Quinate transport via diffusion (extracellular to periplasm) (QUIN2tex)
   Quinate [extracellular space] <=> Quinate [periplasm]
   Genes: WP_064594508.1 or WP_064595136.1 or WP_064596422.1 or WP_064600008.1

220. Ribose 5-phosphate transport via diffusion (extracellular to periplasm) (R5Ptex)
   Alpha-D-Ribose 5-phosphate [extracellular space] <=> Alpha-D-Ribose 5-phosphate [periplasm]
   Genes: WP_064594508.1 or WP_064595136.1 or WP_064596422.1 or WP_064600008.1

221. Raffinose transport transport via diffusion extracellular to periplasm (RAFFtex)
   Raffinose [extracellular space] <=> Raffinose [periplasm]
   Genes: WP_064594508.1 or WP_064595136.1 or WP_064595810.1 or WP_064596422.1 or WP_064599208.1 or WP_064600008.1

222. Ribose transport via diffusion (extracellular to periplasm) (RIBtex)
   D-Ribose [extracellular space] <=> D-Ribose [periplasm]
   Genes: WP_064594508.1 or WP_064595136.1 or WP_064596422.1 or WP_064600008.1

223. L-rhamnose transport via diffusion (extracellular to periplasm) (RMNtex)
   L-Rhamnose [extracellular space] <=> L-Rhamnose [periplasm]
   Genes: WP_064594508.1 or WP_064595136.1 or WP_064596422.1 or WP_064600008.1

224. D-sorbitol transport via diffusion (extracellular to periplasm) (SBTtex)
   D-Sorbitol [extracellular space] <=> D-Sorbitol [periplasm]
   Genes: WP_064594508.1 or WP_064595136.1 or WP_064596422.1 or WP_064600008.1

225. L-serine transport via diffusion (extracellular to periplasm) (SERtex)
   L-Serine [extracellular space] <=> L-Serine [periplasm]
   Genes: WP_064594508.1 or WP_064595136.1 or WP_064596422.1 or WP_064600008.1

226. Shikimate transport via diffusion (extracellular to periplasm) (SKMtex)
   Shikimate [extracellular space] <=> Shikimate [periplasm]
   Genes: WP_064594508.1 or WP_064595136.1 or WP_064596422.1 or WP_064600008.1

227. Sulfite transport via diffusion (extracellular to periplasm) (SO3tex)
   Sulfite [extracellular space] <=> Sulfite [periplasm]
   Genes: WP_064594508.1 or WP_064595136.1 or WP_064596422.1 or WP_064597687.1 or WP_064600008.1 or WP_064601012.1

228. Sulfate transport via diffusion (extracellular to periplasm) (SO4tex)
   Sulfate [extracellular space] <=> Sulfate [periplasm]
   Genes: WP_064594508.1 or WP_064595136.1 or WP_064596422.1 or WP_064597687.1 or WP_064600008.1 or WP_064601012.1

229. Spermidine transport via diffusion (extracellular to periplasm) (SPMDtex)
   Spermidine [extracellular space] <=> Spermidine [periplasm]
   Genes: WP_064594508.1 or WP_064595136.1 or WP_064596422.1 or WP_064600008.1

230. Succinate transport via diffusion (extracellular to periplasm) (SUCCtex)
   Succinate [extracellular space] <=> Succinate [periplasm]
   Genes: WP_064594508.1 or WP_064595136.1 or WP_064596422.1 or WP_064600008.1

231. Sucrose transport transport via diffusion (extracellular to periplasm) (SUCRtex)
   Sucrose [extracellular space] <=> Sucrose [periplasm]
   Genes: WP_064594508.1 or WP_064595136.1 or WP_064596422.1 or WP_064598057.1 or WP_064600008.1

232. Sucrose transport via permease (SUCtpp)
   Sucrose [periplasm] => Sucrose [cytosol]
   Genes: WP_064600188.1

233. Sulfoaceate transport via diffusion (extracellular to periplasm) (SULFACtex)
   Sulfoacetate [extracellular space] <=> Sulfoacetate [periplasm]
   Genes: WP_064594508.1 or WP_064595136.1 or WP_064596422.1 or WP_064597687.1 or WP_064600008.1 or WP_064601012.1

234. D Tagatose transport via diffusion extracellular to periplasm (TAGtex)
   D-Tagatose [extracellular space] <=> D-Tagatose [periplasm]
   Genes: WP_064594508.1 or WP_064595136.1 or WP_064596422.1 or WP_064599208.1 or WP_064600008.1

235. D-tartrate transport via diffusion (extracellular to periplasm) (TARTRDtex)
   D-tartrate [extracellular space] <=> D-tartrate [periplasm]
   Genes: WP_064594508.1 or WP_064595136.1 or WP_064596422.1 or WP_064600008.1

236. Tartrate transport via diffusion (extracellular to periplasm) (TARTRtex)
   L-tartrate [extracellular space] <=> L-tartrate [periplasm]
   Genes: WP_064594508.1 or WP_064595136.1 or WP_064596422.1 or WP_064600008.1

237. Taurine transport via diffusion (extracellular to periplasm) (TAURtex)
   Taurine [extracellular space] <=> Taurine [periplasm]
   Genes: WP_064594508.1 or WP_064595136.1 or WP_064596422.1 or WP_064597687.1 or WP_064600008.1 or WP_064601012.1

238. Thiocyanate transport via diffusion (extracellular to periplasm) (TCYNTtex)
   Thiocyanate [extracellular space] <=> Thiocyanate [periplasm]
   Genes: WP_064594508.1 or WP_064595136.1 or WP_064596422.1 or WP_064600008.1

239. Tetrathionate transport via diffusion extracellular to periplasm (TETtex)
   Tetrathionate [extracellular space] <=> Tetrathionate [periplasm]
   Genes: WP_064594508.1 or WP_064595136.1 or WP_064596422.1 or WP_064599208.1 or WP_064600008.1

240. Thymidine transport via diffusion (extracellular to periplasm) (THMDtex)
   Thymidine [extracellular space] <=> Thymidine [periplasm]
   Genes: WP_064594508.1 or WP_064595136.1 or WP_064596422.1 or WP_064600008.1

241. Thiamine transport via diffusion (extracellular to periplasm) (THMtex)
   Thiamin [extracellular space] <=> Thiamin [periplasm]
   Genes: WP_064594508.1 or WP_064595136.1 or WP_064596422.1 or WP_064600008.1

242. Phospho-L-threonine transport via diffusion (extracellular to periplasm) (THRPtex)
   L-Threonine O-3-phosphate [extracellular space] <=> L-Threonine O-3-phosphate [periplasm]
   Genes: WP_064594508.1 or WP_064595136.1 or WP_064596422.1 or WP_064600008.1

243. L-threonine transport via diffusion (extracellular to periplasm) (THRtex)
   L-Threonine [extracellular space] <=> L-Threonine [periplasm]
   Genes: WP_064594508.1 or WP_064595136.1 or WP_064596422.1 or WP_064600008.1

244. Thymine transport via diffusion (extracellular to periplasm) (THYMtex)
   Thymine [extracellular space] <=> Thymine [periplasm]
   Genes: WP_064594508.1 or WP_064595136.1 or WP_064596422.1 or WP_064600008.1

245. Trimethylamine N-oxide transport via diffusion (extracellular to periplasm) (TMAOtex)
   Trimethylamine N-oxide [extracellular space] <=> Trimethylamine N-oxide [periplasm]
   Genes: WP_064594508.1 or WP_064595136.1 or WP_064596422.1 or WP_064600008.1

246. Trimethylamine transport via diffusion (extracellular to periplasm) (TMAtex)
   Trimethylamine [extracellular space] <=> Trimethylamine [periplasm]
   Genes: WP_064594508.1 or WP_064595136.1 or WP_064596422.1 or WP_064600008.1

247. Trehalose transport via diffusion (extracellular to periplasm) (TREtex)
   Trehalose [extracellular space] <=> Trehalose [periplasm]
   Genes: WP_064594508.1 or WP_064595136.1 or WP_064596422.1 or WP_064600008.1

248. L-tryptophan transport via diffusion (extracellular to periplasm) (TRPtex)
   L-Tryptophan [extracellular space] <=> L-Tryptophan [periplasm]
   Genes: WP_064594508.1 or WP_064595136.1 or WP_064596422.1 or WP_064600008.1

249. Thiosulfate transport via diffusion (extracellular to periplasm) (TSULtex)
   Thiosulfate [extracellular space] <=> Thiosulfate [periplasm]
   Genes: WP_064594508.1 or WP_064595136.1 or WP_064596422.1 or WP_064597687.1 or WP_064600008.1 or WP_064601012.1

250. Tetracycline transport via diffusion (extracellular to periplasm) (TTRCYCtex)
   Tetracycline [extracellular space] <=> Tetracycline [periplasm]
   Genes: WP_064594508.1 or WP_064595136.1 or WP_064596422.1 or WP_064600008.1

251. Tyramine transport via diffusion (extracellular to periplasm) (TYMtex)
   Tyramine [extracellular space] <=> Tyramine [periplasm]
   Genes: WP_064594508.1 or WP_064595136.1 or WP_064596422.1 or WP_064600008.1

252. Phopho-L-tyrosine transport via diffusion (extracellular to periplasm) (TYRPtex)
   Phosphotyrosine [extracellular space] <=> Phosphotyrosine [periplasm]
   Genes: WP_064594508.1 or WP_064595136.1 or WP_064596422.1 or WP_064600008.1

253. L-tyrosine transport via diffusion (extracellular to periplasm) (TYRtex)
   L-Tyrosine [extracellular space] <=> L-Tyrosine [periplasm]
   Genes: WP_064594508.1 or WP_064595136.1 or WP_064596422.1 or WP_064600008.1

254. UDP-N-acetyl-D-glucosamine transport via diffusion (extracellular to periplasm) (UACGAMtex)
   UDP-N-acetyl-D-glucosamine [extracellular space] <=> UDP-N-acetyl-D-glucosamine [periplasm]
   Genes: WP_064594508.1 or WP_064595136.1 or WP_064596422.1 or WP_064600008.1

255. UDP-N-acetyl-D-galactosamine transport via diffusion (extracellular to periplasm) (UDPACGALtex)
   UDP-N-acetyl-D-galactosamine [extracellular space] <=> UDP-N-acetyl-D-galactosamine [periplasm]
   Genes: WP_064594508.1 or WP_064595136.1 or WP_064596422.1 or WP_064600008.1

256. UDPgalactose transport via diffusion (extracellular to periplasm) (UDPGALtex)
   UDPgalactose [extracellular space] <=> UDPgalactose [periplasm]
   Genes: WP_064594508.1 or WP_064595136.1 or WP_064596422.1 or WP_064600008.1

257. UDP-D-glucuronate transport via diffusion (extracellular to periplasm) (UDPGLCURtex)
   UDP-D-glucuronate [extracellular space] <=> UDP-D-glucuronate [periplasm]
   Genes: WP_064594508.1 or WP_064595136.1 or WP_064596422.1 or WP_064600008.1

258. UDPglucose transport via diffusion (extracellular to periplasm) (UDPGtex)
   UDPglucose [extracellular space] <=> UDPglucose [periplasm]
   Genes: WP_064594508.1 or WP_064595136.1 or WP_064596422.1 or WP_064600008.1

259. UMP transport via diffusion (extracellular to periplasm) (UMPtex)
   UMP [extracellular space] <=> UMP [periplasm]
   Genes: WP_064594508.1 or WP_064595136.1 or WP_064596422.1 or WP_064600008.1

260. Uracil transport via diffusion (extracellular to periplasm) (URAtex)
   Uracil [extracellular space] <=> Uracil [periplasm]
   Genes: WP_064594508.1 or WP_064595136.1 or WP_064596422.1 or WP_064600008.1

261. Urea transport via diffusion (extracellular to periplasm) (UREAtex)
   Urea [extracellular space] <=> Urea [periplasm]
   Genes: WP_064594508.1 or WP_064595136.1 or WP_064596422.1 or WP_064600008.1

262. L-valine transport via diffusion (extracellular to periplasm) (VALtex)
   L-Valine [extracellular space] <=> L-Valine [periplasm]
   Genes: WP_064594508.1 or WP_064595136.1 or WP_064596422.1 or WP_064597687.1 or WP_064600008.1 or WP_064601012.1

263. Xanthine transport via diffusion (extracellular to periplasm) (XANtex)
   Xanthine [extracellular space] <=> Xanthine [periplasm]
   Genes: WP_064594508.1 or WP_064595136.1 or WP_064596422.1 or WP_064600008.1

264. XMP transport via diffusion (extracellular to periplasm) (XMPtex)
   Xanthosine 5'-phosphate [extracellular space] <=> Xanthosine 5'-phosphate [periplasm]
   Genes: WP_064594508.1 or WP_064595136.1 or WP_064596422.1 or WP_064600008.1

265. Xanthosine transport via diffusion (extracellular to periplasm) (XTSNtex)
   Xanthosine [extracellular space] <=> Xanthosine [periplasm]
   Genes: WP_064594508.1 or WP_064595136.1 or WP_064596422.1 or WP_064600008.1

266. D-xylose transport via diffusion (extracellular to periplasm) (XYLtex)
   D-Xylose [extracellular space] <=> D-Xylose [periplasm]
   Genes: WP_064594508.1 or WP_064595136.1 or WP_064596422.1 or WP_064600008.1

267. L-xylulose transport via diffusion (extracellular to periplasm) (XYLUtex)
   L-Xylulose [extracellular space] <=> L-Xylulose [periplasm]
   Genes: WP_064594508.1 or WP_064595136.1 or WP_064596422.1 or WP_064600008.1

268. Zinc (Zn+2) transport via diffusion (extracellular to periplasm) (Zn2tex)
   Zinc [extracellular space] <=> Zinc [periplasm]
   Genes: WP_064594508.1 or WP_064595136.1 or WP_064596422.1 or WP_064597687.1 or WP_064600008.1 or WP_064601012.1